NAD Metabolism in Hippea alviniae EP5 r
Subsystem of EMBL GEMs Hippea alviniae EP5 r, a genome-scale metabolic model of Hippea alviniae EP5 r. It holds 5 reactions and 3 genes.
The model file names no subsystems; reactions are grouped by the subsystem or pathway that their identifiers have in BiGG, VMH, KEGG or MetaCyc, so a group may be only a fragment of its pathway.

- H2O + NMN -> Phosphate + N Ribosylnicotinamide C11H15N2O5 in the cytosol. Nicotinamide ribonucleotide phosphohydrolase (EC 3.1.3.5), encoded by WP_022670231.1 or WP_022671371.1.
- Phosphate + N Ribosylnicotinamide C11H15N2O5 <-> H+ + Nicotinamide + Alpha-D-Ribose 1-phosphate in the cytosol. Purine nucleoside phosphorylase (EC 2.4.2.1), encoded by WP_022670570.1.
- H+ + Nicotinate + Alpha-D-Ribose 1-phosphate -> Phosphate + Nicotinate D-ribonucleoside in the cytosol. Nucleotide phosphatase (EC 2.4.2.1), encoded by WP_022670570.1.
- ATP + Nicotinate D-ribonucleoside -> ADP + H+ + Nicotinate D-ribonucleotide in the cytosol. Nicotinate D-ribonucleotide synthase (ATP) (EC 2.7.1.173), encoded by WP_022671371.1.
- H2O + Nicotinate D-ribonucleotide -> Phosphate + Nicotinate D-ribonucleoside in the cytosol. 5'-nucleotidase (EC 3.1.3.5), encoded by WP_022670231.1.

Genes: WP_022671371.1, WP_022670231.1, WP_022670570.1